One subsystem of Lelliottia_amnigena_S18_bc18_testmultiplegenomes (TheMEMOLab/SalmonMicrobialGenomeAtlas_SMGA), a genome-scale metabolic model of Lelliottia amnigena: 28 reactions and 44 genes.
The model file names no subsystems; reactions are grouped by the subsystem or pathway that their identifiers have in BiGG, VMH, KEGG or MetaCyc, so a group may be only a fragment of its pathway.

- D-Serine → Ammonium + Pyruvate in the cytosol. D serine ammonia lyase (EC 4.3.1.18), encoded by Lelliottia_amnigena_S18_bc18__testmultiplegenomes.RAST.CDS.2866.
- ATP + L-Aspartate ⇌ ADP + 4-Phospho-L-aspartate in the cytosol. ATP L aspartate 4 phosphotransferase (EC 2.7.2.4), encoded by Lelliottia_amnigena_S18_bc18__testmultiplegenomes.RAST.CDS.3121 or Lelliottia_amnigena_S18_bc18__testmultiplegenomes.RAST.CDS.3522 or Lelliottia_amnigena_S18_bc18__testmultiplegenomes.RAST.CDS.2695 or Lelliottia_amnigena_S18_bc18__testmultiplegenomes.RAST.CDS.2696.
- H+ + NADPH + 4-Phospho-L-aspartate → Phosphate + NADP+ + L-Aspartate 4-semialdehyde in the cytosol. L Aspartate 4 semialdehyde NADP plus oxidoreductase phosphorylating (EC 1.2.1.11), encoded by Lelliottia_amnigena_S18_bc18__testmultiplegenomes.RAST.CDS.2464.
- NAD+ + L-Homoserine ⇌ H+ + NADH + L-Aspartate 4-semialdehyde in the cytosol. L Homoserine NAD plus oxidoreductase (EC 1.1.1.3), encoded by Lelliottia_amnigena_S18_bc18__testmultiplegenomes.RAST.CDS.3522 or Lelliottia_amnigena_S18_bc18__testmultiplegenomes.RAST.CDS.2696 or Lelliottia_amnigena_S18_bc18__testmultiplegenomes.RAST.CDS.2695.
- NADP+ + L-Homoserine ⇌ H+ + NADPH + L-Aspartate 4-semialdehyde in the cytosol. L homoserine NADP plus oxidoreductase (EC 1.1.1.3), encoded by Lelliottia_amnigena_S18_bc18__testmultiplegenomes.RAST.CDS.3522 or Lelliottia_amnigena_S18_bc18__testmultiplegenomes.RAST.CDS.2695 or Lelliottia_amnigena_S18_bc18__testmultiplegenomes.RAST.CDS.2696.
- H2O + O-Phospho-L-serine → Phosphate + L-Serine in the cytosol. O phospho L serine phosphohydrolase (EC 3.1.3.3), encoded by Lelliottia_amnigena_S18_bc18__testmultiplegenomes.RAST.CDS.3502.
- L-Serine → Ammonium + Pyruvate in the cytosol. L serine ammonia lyase (EC 4.2.1.13, 4.3.1.17, 4.3.1.19), encoded by ((Lelliottia_amnigena_S18_bc18__testmultiplegenomes.RAST.CDS.1799 or Lelliottia_amnigena_S18_bc18__testmultiplegenomes.RAST.CDS.1798 or Lelliottia_amnigena_S18_bc18__testmultiplegenomes.RAST.CDS.609) and (Lelliottia_amnigena_S18_bc18__testmultiplegenomes.RAST.CDS.609 or Lelliottia_amnigena_S18_bc18__testmultiplegenomes.RAST.CDS.1798 or Lelliottia_amnigena_S18_bc18__testmultiplegenomes.RAST.CDS.1799)) or (Lelliottia_amnigena_S18_bc18__testmultiplegenomes.RAST.CDS.2151 or Lelliottia_amnigena_S18_bc18__testmultiplegenomes.RAST.CDS.2150) or Lelliottia_amnigena_S18_bc18__testmultiplegenomes.RAST.CDS.2670.
- H2O + Glycine + 5,10-Methylenetetrahydrofolate ⇌ L-Serine + 5,6,7,8-Tetrahydrofolate in the cytosol. 5 10 Methylenetetrahydrofolate glycine hydroxymethyltransferase (EC 2.1.2.1), encoded by Lelliottia_amnigena_S18_bc18__testmultiplegenomes.RAST.CDS.1488.
- L-Serine + C'-(3-Indolyl)-glycerol 3-phosphate → H2O + L-Tryptophan + Glyceraldehyde 3-phosphate in the cytosol. L serine hydro lyase adding 1 C indol 3 ylglycerol 3 phosphate L tryptophan and glyceraldehyde 3 phosphate forming (EC 4.2.1.20), encoded by Lelliottia_amnigena_S18_bc18__testmultiplegenomes.RAST.CDS.359 and Lelliottia_amnigena_S18_bc18__testmultiplegenomes.RAST.CDS.360.
- L-Homocysteine + L-Serine ⇌ H2O + L-Cystathionine in the cytosol. L serine hydro lyase adding homocysteine L cystathionine forming (EC 4.2.1.22), encoded by Lelliottia_amnigena_S18_bc18__testmultiplegenomes.RAST.CDS.4859.
- H2O + L-Cystathionine → Ammonium + L-Cysteine + 2-Oxobutanoate in the cytosol. L cystathionine cysteine lyase deaminating 2 oxobutanoate forming (EC 4.4.1.1), encoded by Lelliottia_amnigena_S18_bc18__testmultiplegenomes.RAST.CDS.4858.
- 5,6,7,8-Tetrahydrofolate + S Aminomethyldihydrolipoylprotein → Ammonium + 5,10-Methylenetetrahydrofolate + Dihydrolipolprotein in the cytosol. S aminomethyldihydrolipoylprotein 6S tetrahydrofolate aminomethyltransferase ammonia forming (EC 2.1.2.10), encoded by (Lelliottia_amnigena_S18_bc18__testmultiplegenomes.RAST.CDS.1886 or Lelliottia_amnigena_S18_bc18__testmultiplegenomes.RAST.CDS.1885) and Lelliottia_amnigena_S18_bc18__testmultiplegenomes.RAST.CDS.1884.
- NAD+ + Dihydrolipolprotein ⇌ H+ + NADH + Lipoylprotein in the cytosol. dihydrolipoylprotein NAD plus oxidoreductase (EC 1.8.1.4), encoded by Lelliottia_amnigena_S18_bc18__testmultiplegenomes.RAST.CDS.3639 or Lelliottia_amnigena_S18_bc18__testmultiplegenomes.RAST.CDS.3638.
- H+ + Glycine + Lipoylprotein → CO2 + S Aminomethyldihydrolipoylprotein in the cytosol. glycine lipoylprotein oxidoreductase decarboxylating and acceptor aminomethylating (EC 1.4.4.2), encoded by Lelliottia_amnigena_S18_bc18__testmultiplegenomes.RAST.CDS.1882 or Lelliottia_amnigena_S18_bc18__testmultiplegenomes.RAST.CDS.1883.
- NAD+ + glyc_R ⇌ H+ + NADH + Hydroxypyruvate in the cytosol. D Glycerate NAD plus 2 oxidoreductase (EC 1.1.1.26, 1.1.1.29, 1.1.1.81), encoded by Lelliottia_amnigena_S18_bc18__testmultiplegenomes.RAST.CDS.4556.
- ATP + glyc_R → H+ + ADP + 3-Phospho-D-glycerate in the cytosol. ATP R glycerate 3 phosphotransferase (EC 2.7.1.31), encoded by Lelliottia_amnigena_S18_bc18__testmultiplegenomes.RAST.CDS.1786.
- NAD+ + 3-Phospho-D-glycerate ⇌ H+ + NADH + 3-Phosphohydroxypyruvate in the cytosol. 3 Phospho D glycerate NAD plus 2 oxidoreductase (EC 1.1.1.95), encoded by Lelliottia_amnigena_S18_bc18__testmultiplegenomes.RAST.CDS.1894.
- 2-Oxoglutarate + O-Phospho-L-serine ⇌ L-Glutamate + 3-Phosphohydroxypyruvate in the cytosol. 3 Phosphoserine 2 oxoglutarate aminotransferase (EC 2.6.1.52), encoded by Lelliottia_amnigena_S18_bc18__testmultiplegenomes.RAST.CDS.4410 or Lelliottia_amnigena_S18_bc18__testmultiplegenomes.RAST.CDS.4409.
- ATP + L-Homoserine → H+ + ADP + O-Phospho-L-homoserine in the cytosol. ATP L homoserine O phosphotransferase (EC 2.7.1.39), encoded by Lelliottia_amnigena_S18_bc18__testmultiplegenomes.RAST.CDS.3523.
- H2O + O-Phospho-L-homoserine → Phosphate + L-Threonine in the cytosol. O phospho L homoserine phosphate lyase adding waterL threonine forming (EC 4.2.3.1, 4.2.99.2), encoded by Lelliottia_amnigena_S18_bc18__testmultiplegenomes.RAST.CDS.3525 or Lelliottia_amnigena_S18_bc18__testmultiplegenomes.RAST.CDS.3524.
- L-Threonine ⇌ Acetaldehyde + Glycine in the cytosol. L threonine acetaldehyde lyase glycine forming (EC 4.1.2.5), encoded by Lelliottia_amnigena_S18_bc18__testmultiplegenomes.RAST.CDS.4361.
- L-Allo-threonine ⇌ Acetaldehyde + Glycine in the cytosol. L Allothreonine acetaldehyde lyase (EC 4.1.2.48, 4.1.2.49, 4.1.2.5), encoded by Lelliottia_amnigena_S18_bc18__testmultiplegenomes.RAST.CDS.4361.
- Acetyl-CoA + Glycine → CoA + L-2-Amino-3-oxobutanoate in the cytosol. Acetyl CoA glycine C acetyltransferase (EC 2.3.1.29), encoded by Lelliottia_amnigena_S18_bc18__testmultiplegenomes.RAST.CDS.2987 or Lelliottia_amnigena_S18_bc18__testmultiplegenomes.RAST.CDS.2988.
- NAD+ + L-Threonine ⇌ H+ + NADH + L-2-Amino-3-oxobutanoate in the cytosol. L threonine NAD plus oxidoreductase (EC 1.1.1.103), encoded by Lelliottia_amnigena_S18_bc18__testmultiplegenomes.RAST.CDS.2989.
- H+ + Glycine + Succinyl-CoA → CO2 + 5-Amino-4-oxopentanoate + CoA in the cytosol. succinyl CoA glycine C succinyltransferase decarboxylating (EC 2.3.1.37), encoded by unknown gene.
- L-Threonine → Ammonium + 2-Oxobutanoate in the cytosol. L threonine ammonia lyase 2 oxobutanoate forming (EC 4.3.1.19), encoded by (Lelliottia_amnigena_S18_bc18__testmultiplegenomes.RAST.CDS.2150 or Lelliottia_amnigena_S18_bc18__testmultiplegenomes.RAST.CDS.2151) or Lelliottia_amnigena_S18_bc18__testmultiplegenomes.RAST.CDS.2670.
- H2O + O2 + Aminoacetone → Ammonium + Hydrogen peroxide + Methylglyoxal in the cytosol. aminoacetone oxygen oxidoreductasedeaminating (EC 1.4.3.21, 1.4.3.4), encoded by Lelliottia_amnigena_S18_bc18__testmultiplegenomes.RAST.CDS.4497.
- NAD+ + Choline ⇌ H+ + NADH + Betaine aldehyde in the cytosol. R08557 (EC 1.1.1.1), encoded by Lelliottia_amnigena_S18_bc18__testmultiplegenomes.RAST.CDS.4809 or Lelliottia_amnigena_S18_bc18__testmultiplegenomes.RAST.CDS.2251 or Lelliottia_amnigena_S18_bc18__testmultiplegenomes.RAST.CDS.4808 or Lelliottia_amnigena_S18_bc18__testmultiplegenomes.RAST.CDS.477 or Lelliottia_amnigena_S18_bc18__testmultiplegenomes.RAST.CDS.3022 or Lelliottia_amnigena_S18_bc18__testmultiplegenomes.RAST.CDS.476.

Genes: Lelliottia_amnigena_S18_bc18__testmultiplegenomes.RAST.CDS.1799, Lelliottia_amnigena_S18_bc18__testmultiplegenomes.RAST.CDS.1798, Lelliottia_amnigena_S18_bc18__testmultiplegenomes.RAST.CDS.609, Lelliottia_amnigena_S18_bc18__testmultiplegenomes.RAST.CDS.2151, Lelliottia_amnigena_S18_bc18__testmultiplegenomes.RAST.CDS.2150, Lelliottia_amnigena_S18_bc18__testmultiplegenomes.RAST.CDS.2670, Lelliottia_amnigena_S18_bc18__testmultiplegenomes.RAST.CDS.2866, Lelliottia_amnigena_S18_bc18__testmultiplegenomes.RAST.CDS.2987, Lelliottia_amnigena_S18_bc18__testmultiplegenomes.RAST.CDS.2988, Lelliottia_amnigena_S18_bc18__testmultiplegenomes.RAST.CDS.3121, Lelliottia_amnigena_S18_bc18__testmultiplegenomes.RAST.CDS.3522, Lelliottia_amnigena_S18_bc18__testmultiplegenomes.RAST.CDS.2695, Lelliottia_amnigena_S18_bc18__testmultiplegenomes.RAST.CDS.2696, Lelliottia_amnigena_S18_bc18__testmultiplegenomes.RAST.CDS.3502, Lelliottia_amnigena_S18_bc18__testmultiplegenomes.RAST.CDS.4361, Lelliottia_amnigena_S18_bc18__testmultiplegenomes.RAST.CDS.1488, Lelliottia_amnigena_S18_bc18__testmultiplegenomes.RAST.CDS.4858, Lelliottia_amnigena_S18_bc18__testmultiplegenomes.RAST.CDS.4556, Lelliottia_amnigena_S18_bc18__testmultiplegenomes.RAST.CDS.2989, Lelliottia_amnigena_S18_bc18__testmultiplegenomes.RAST.CDS.3525, Lelliottia_amnigena_S18_bc18__testmultiplegenomes.RAST.CDS.3524, Lelliottia_amnigena_S18_bc18__testmultiplegenomes.RAST.CDS.1894, Lelliottia_amnigena_S18_bc18__testmultiplegenomes.RAST.CDS.1786, Lelliottia_amnigena_S18_bc18__testmultiplegenomes.RAST.CDS.3523, Lelliottia_amnigena_S18_bc18__testmultiplegenomes.RAST.CDS.2464, Lelliottia_amnigena_S18_bc18__testmultiplegenomes.RAST.CDS.4497, Lelliottia_amnigena_S18_bc18__testmultiplegenomes.RAST.CDS.359, Lelliottia_amnigena_S18_bc18__testmultiplegenomes.RAST.CDS.360, Lelliottia_amnigena_S18_bc18__testmultiplegenomes.RAST.CDS.4410, Lelliottia_amnigena_S18_bc18__testmultiplegenomes.RAST.CDS.4409, Lelliottia_amnigena_S18_bc18__testmultiplegenomes.RAST.CDS.1882, Lelliottia_amnigena_S18_bc18__testmultiplegenomes.RAST.CDS.1883, Lelliottia_amnigena_S18_bc18__testmultiplegenomes.RAST.CDS.3639, Lelliottia_amnigena_S18_bc18__testmultiplegenomes.RAST.CDS.3638, Lelliottia_amnigena_S18_bc18__testmultiplegenomes.RAST.CDS.1886, Lelliottia_amnigena_S18_bc18__testmultiplegenomes.RAST.CDS.1885, Lelliottia_amnigena_S18_bc18__testmultiplegenomes.RAST.CDS.1884, Lelliottia_amnigena_S18_bc18__testmultiplegenomes.RAST.CDS.4809, Lelliottia_amnigena_S18_bc18__testmultiplegenomes.RAST.CDS.2251, Lelliottia_amnigena_S18_bc18__testmultiplegenomes.RAST.CDS.4808, Lelliottia_amnigena_S18_bc18__testmultiplegenomes.RAST.CDS.477, Lelliottia_amnigena_S18_bc18__testmultiplegenomes.RAST.CDS.3022, Lelliottia_amnigena_S18_bc18__testmultiplegenomes.RAST.CDS.476, Lelliottia_amnigena_S18_bc18__testmultiplegenomes.RAST.CDS.4859

Subsystem: Glycine, serine and threonine metabolism